L-lysine biosynthesis via AAA pathway in Penicillium camemberti FM 013

Class: Amino-acid biosynthesis. Proteins placed by automatic annotation (unreviewed entries).

Sub-pathway: L-alpha-aminoadipate from 2-oxoglutarate
Step 1 of 5: homocitrate synthase (EC 2.3.3.14). Genes: PCAMFM013_S032g000010 (A0A0G4PRC9)
  acetyl-CoA + 2-oxoglutarate + H2O = (2R)-homocitrate + CoA + H(+) [RHEA:12929]
Step 3 of 5: homoaconitate hydratase (EC 4.2.1.36). Genes: PCAMFM013_S003g000060 (A0A0G4NZ28)
  (2R,3S)-homoisocitrate = cis-homoaconitate + H2O [RHEA:15485]

Sub-pathway: L-lysine from L-alpha-aminoadipate (fungal route)
Step 1 of 3: L-aminoadipate-semialdehyde dehydrogenase (EC 1.2.1.31); L-2-aminoadipate reductase (EC 1.2.1.95). Genes: PCAMFM013_S010g000112 (A0A0G4PBM5)
  (S)-2-amino-6-oxohexanoate + NAD(+) + H2O = L-2-aminoadipate + NADH + 2 H(+) [RHEA:12308]
  (S)-2-amino-6-oxohexanoate + AMP + diphosphate + NADP(+) = L-2-aminoadipate + NADPH + ATP + H(+) [RHEA:46936]
  (S)-2-amino-6-oxohexanoate + NADP(+) + H2O = L-2-aminoadipate + NADPH + 2 H(+) [RHEA:12304]
Step 3 of 3: saccharopine dehydrogenase (NAD(+), L-lysine-forming) (EC 1.5.1.7). Genes: PCAMFM013_S001g000765 (A0A0G4NUQ0)
  L-saccharopine + NAD(+) + H2O = L-lysine + 2-oxoglutarate + NADH + H(+) [RHEA:12440]
